EMBL GEMs Haemophilus paracuniculus CCUG 43573, a genome-scale metabolic model of Haemophilus paracuniculus CCUG 43573: subsystems with one or two reactions
The model file names no subsystems; reactions are grouped by the subsystem or pathway that their identifiers have in BiGG, VMH, KEGG or MetaCyc, so a group may be only a fragment of its pathway.

- (R)-3-Hydroxydecanoyl-[acyl-carrier protein] + CoA ⇌ Acyl carrier protein + (R)-Hydroxydecanoyl-CoA in the cytosol. 3 Hydroxyacyl ACPCoA Transacylase, no gene assigned.
- 3-Oxodecanoyl-CoA + H+ + NADPH ⇌ NADP+ + (R)-Hydroxydecanoyl-CoA in the cytosol. 3R  3 Hydroxyacyl CoANADP oxidoreductase (EC 1.1.1.36), no gene assigned.
Subsystem: PHAs Metabolism

- ATP + CoA + Propionate (n-C3:0) → AMP + Propanoyl-CoA + Diphosphate in the cytosol. Acetyl-CoA synthase (propionate) (EC 6.2.1.17), no gene assigned.
Subsystem: Propanoate metabolism

- 5-amino-1-(5-phospho-D-ribosyl)imidazole + H2O → 4-Amino-5-hydroxymethyl-2-methylpyrimidine + Glycolaldehyde + 0.5 O2 + Phosphate in the cytosol. 4 amino 5 hydroxymethyl 2 methylpyrimidine synthetase, no gene assigned.
Subsystem: Coenzymes and prosthetic groups

- 5-amino-1-(5-phospho-D-ribosyl)imidazole + ATP + CO2 + H2O → 5-amino-1-(5-phospho-D-ribosyl)imidazole-4-carboxylate + ADP + 2 H+ + Phosphate in the cytosol. Phosphoribosylaminoimidazole carboxylase  ATP dependent, encoded by WP_078236899.1 and WP_078237002.1.
Subsystem: Purine metabolism (De novo)

- 2-Oxoglutarate + D-Alanine ⇌ D-Glutamate + Pyruvate in the cytosol. D-alanine transaminase (EC 2.6.1.21), no gene assigned.
Subsystem: Stickland Reaction

- Beta-Alanine + Pyruvate ⇌ L-Alanine + Malonate semialdehyde in the cytosol. B alanine pyruvate aminotransferase (EC 2.6.1.18), no gene assigned.
Subsystem: beta-Alanine metabolism

- ATP [cytosol] + H2O [cytosol] + L-Arginine [extracellular space] → ADP [cytosol] + L-Arginine [cytosol] + H+ [cytosol] + Phosphate [cytosol]. L-arginine transport via ABC system (EC 3.6.3.21), encoded by WP_078236524.1 and WP_078236526.1 and WP_078236527.1 and WP_078236528.1.
Subsystem: ATP-driven transport

- H2O + Choline sulfate → Choline + H+ + Sulfate in the cytosol. CHOLINE-SULFATASE-RXN (EC 3.1.6.6), encoded by WP_078236228.1.
Subsystem: Alternate Carbon and Nitrogen source, Amines and Polyamines Metabolism

- CMP + CTP ⇌ 2 CDP in the cytosol. Adenylate kinase, encoded by WP_078236481.1.
- CTP + DCMP ⇌ CDP + DCDP in the cytosol. Adenylate kinase, encoded by WP_078236481.1.
Subsystem: Nucleotides

- (S)-Dihydroorotate + Menaquinone 6 ⇌ Orotate + Menaquinol 6 in the cytosol. DHORD3 (EC 1.3.3.1), no gene assigned.
Subsystem: UTP/CTP de novo Synthesis

- GTP + 3 H2O → Formate + 2 H+ + Diphosphate + 2 5 Diamino 6 hydroxy 4 5 phosphoribosylamino pyrimidine in the cytosol. GTP cyclohydrolase II, encoded by WP_078236005.1.
- H+ + H2O + 2 5 Diamino 6 hydroxy 4 5 phosphoribosylamino pyrimidine → 5-Amino-6-(5'-phosphoribosylamino)uracil + Ammonium in the cytosol. Diaminohydroxyphosphoribosylaminopyrimidine deaminase, encoded by WP_078236001.1.
Subsystem: Riboflavin metabolism

- ATP + CoA + Hexadecanoate (n-C16:0) → AMP + Palmitoyl-CoA (n-C16:0CoA) + Diphosphate in the cytosol. Fatty acid  CoA ligase  hexadecanoate (EC 6.2.1.3), encoded by WP_078235720.1.
Subsystem: Fatty acid activation

- 2 Flavodoxin semi oxidized + NADPH → 2 Flavodoxin reduced + H+ + NADP+ in the cytosol. Flavodoxin reductase (NADPH), no gene assigned.
Subsystem: Iron uptake and metabolism

- ATP + (R)-Glycerate → 3-Phospho-D-glycerate + ADP + H+ in the cytosol. Glycerate kinase (EC 2.7.1.31), encoded by WP_078237445.1.
Subsystem: Glyoxylate Metabolism

- Glycolate + O2 → Glyoxylate + Hydrogen peroxide in the cytosol. Glycolate oxidase (EC 1.1.3.15), encoded by WP_078237467.1.
- Glyoxylate + L-Serine ⇌ Glycine + Hydroxypyruvate in the cytosol. Serine-glyoxilate aminotransferase (EC 2.6.1.45), no gene assigned.
Subsystem: Glyoxylate and dicarboxylate metabolism

- (R)-S-Lactoylglutathione ⇌ Reduced glutathione + Methylglyoxal in the cytosol. Glyoxalase I; Ni-dependent (EC 4.4.1.5), encoded by WP_078237611.1.
Subsystem: Calvin cycle/Pentose phosphate pathway

- CO2 + H2O ⇌ H+ + Bicarbonate in the cytosol. HCO3 equilibration reaction (EC 4.2.1.1), encoded by WP_078235995.1 (can also be spontaneous).
Subsystem: Butanoate metabolism

- L-Glutamate + 3-(Imidazol-4-yl)-2-oxopropyl phosphate → 2-Oxoglutarate + H+ + L-Histidinol phosphate in the cytosol. Histidinol phosphate transaminase (EC 2.6.1.9), encoded by WP_078236863.1.
- O-Succinyl-L-homoserine + Methanethiol → H+ + L-Methionine + Succinate in the cytosol. O succinylhomoserine lyase  methanethiol (EC 4.2.99.9), encoded by WP_078236852.1.
Subsystem: Amino acids and related molecules

- 2 H2 + NADP+ + Ferredoxin (oxidized form 4:2) ⇌ 3 H+ + NADPH + Ferredoxin (reduced form 4:2) in the cytosol. Ferredoxin NADPH linked hydrogenase, no gene assigned.
Subsystem: Energy Metabolism

- L-Malate + Menaquinone 6 → Oxaloacetate + Menaquinol 6 in the cytosol. MDH4 (EC 1.1.99.16), no gene assigned.
Subsystem: TCA cycle

- 2-C-methyl-D-erythritol 2,4-cyclodiphosphate + H+ → 1-hydroxy-2-methyl-2-(E)-butenyl 4-diphosphate + H2O in the cytosol. 2C-methyl-D-erythritol 2,4 cyclodiphosphate dehydratase, encoded by WP_078237578.1.
Subsystem: Polyprenyl Metabolism

- D-Glucose 6-phosphate → 1D-myo-Inositol 1-phosphate in the cytosol. Myo Inositol 1 phosphate synthase (EC 5.5.1.4), no gene assigned.
Subsystem: Inositol phosphate metabolism

- CoA + NAD+ + Propanal ⇌ H+ + NADH + Propanoyl-CoA in the cytosol. Methylmalonate-semialdehyde dehydrogenase (propanol) (EC 1.2.1.87), no gene assigned.
Subsystem: 1 2 Propanediol Catabolism

- ATP + H2O → ADP + H+ + Phosphate in the cytosol. Nucleoside-triphosphatase (ATP) (EC 3.6.4.9), encoded by WP_078237005.1 or WP_078237272.1 or WP_078237530.1.
- ATP + H2O → ADP + H+ + Phosphate in the cytosol. ATP maintenance requirement (EC 3.6.1.15, 3.6.1.3, 3.6.1.5), spontaneous (no gene).
Subsystem: Biomass and maintenance functions

- H2O + UTP → H+ + Phosphate + UDP in the cytosol. Nucleoside-triphosphatase (UTP) (EC 3.6.1.5), encoded by WP_078236730.1.
Subsystem: Pyrimidine metabolism

- H+ [extracellular space] + Phenylpropanoate [extracellular space] ⇌ H+ [cytosol] + Phenylpropanoate [cytosol]. 3-phenylpropionate transport via proton symport, reversible, encoded by WP_078236167.1.
Subsystem: Putative Transporters

- ATP + 2-(Formamido)-N1-(5-phospho-D-ribosyl)acetamidine → ADP + 5-amino-1-(5-phospho-D-ribosyl)imidazole + H+ + Phosphate in the cytosol. Phosphoribosylaminoimidazole synthetase (EC 6.3.3.1), encoded by WP_078236903.1.
Subsystem: Nucleotides and nucleic acids

- 2 Hydrogen peroxide + Pyridoxamine → 2 H2O + Ammonium + 0.5 O2 + Pyridoxal in the cytosol. Pyridoxal oxidase (EC 1.4.3.5), no gene assigned.
Subsystem: Pyridoxine Metabolism

- H2O + Raffinose → D-Fructose + Melibiose in the cytosol. Raffinose hydrolyzing enzyme (EC 3.2.1.26), encoded by WP_078237034.1.
Subsystem: Raffinose Metabolism

- H2O + Raffinose → D-Fructose + Melibiose in the periplasm. Raffinose hydrolase (EC 3.2.1.26), no gene assigned.
Subsystem: Alternate Carbon source

- H+ [extracellular space] + Ribitol [extracellular space] → H+ [cytosol] + Ribitol [cytosol]. Ribitol transport in via proton symporter, no gene assigned.
- NAD+ + Ribitol ⇌ H+ + NADH + D-Ribulose in the cytosol. Ribitol dehydrogenase (EC 1.1.1.56), no gene assigned.
Subsystem: Pentose and glucuronate interconversions

- H+ + NADPH + Succinyl-CoA ⇌ CoA + NADP+ + Succinic semialdehyde in the cytosol. Succinyl-coA reductase (NADPH) (EC 1.2.1.76), no gene assigned.
Subsystem: Oxidoreduction of electron transfer metabolites

- ATP [cytosol] + H2O [cytosol] + Succinate [extracellular space] → ADP [cytosol] + H+ [cytosol] + Phosphate [cytosol] + Succinate [cytosol]. Succinate transport via ABC system, encoded by WP_078237146.1.
Subsystem: SUCC transport

- Succinate [cytosol] + Fumarate [extracellular space] ⇌ Fumarate [cytosol] + Succinate [extracellular space]. Succinate:fumarate antiporter, encoded by WP_078236378.1 or WP_078237086.1.
Subsystem: FUM transport

- 4 H+ + 3 NADPH + Sulfite → 3 H2O + Hydrogen sulfide + 3 NADP+ in the cytosol. Sulfite reductase  NADPH2 (EC 1.8.1.2), encoded by WP_078237144.1.
Subsystem: Phosphate and sulfur

- DTDP-L-rhamnose + NADP+ ⇌ DTDP-4-dehydro-6-deoxy-L-mannose + H+ + NADPH in the cytosol. DTDP-4-dehydrorhamnose reductase (EC 1.1.1.133), encoded by WP_078236436.1.
Subsystem: Lipopolysaccharide biosynthesis

- Hydrogen peroxide + Reduced thioredoxin → 2 H2O + Oxidized thioredoxin in the cytosol. Hydrogen peroxide reductase (thioredoxin) (EC 1.11.1.16), encoded by (WP_078236687.1 and WP_078237309.1) or (WP_078237309.1 and WP_078237438.1).
Subsystem: Cofactor and Prosthetic Group Metabolism

- L-Allo-threonine → Acetaldehyde + Glycine in the cytosol. L-allo-Threonine Aldolase (EC 4.1.2.5), encoded by WP_078236483.1.
- L-Threonine → Acetaldehyde + Glycine in the cytosol. Threonine aldolase (EC 4.1.2.5), encoded by WP_078236483.1.
Subsystem: Glycine, serine, alanine, and threonine metabolism

- 2-Oxoglutarate + L-Tryptophan ⇌ L-Glutamate + Indolepyruvate in the cytosol. Tryptophan transaminase (EC 2.6.1.27), encoded by WP_078237263.1.
Subsystem: Tryptophan metabolism